# Protein biosynthesis > ribosome biogenesis > large ribosomal subunit (LSU) > LSU proteome > component uL13

Organism: Manihot esculenta
Source: MapMan bin assignment (MapMan store resource 540)

Genes assigned to this bin (3):
- LOC110602141 (60S ribosomal protein L13a-4)
- LOC110610313 (60S ribosomal protein L13a-4)
- LOC110630565 (60S ribosomal protein L13a-4)

Identifier: 17.1.2.1.12
Parent bin: Protein biosynthesis > ribosome biogenesis > large ribosomal subunit (LSU) > LSU proteome
